XMP biosynthesis via de novo pathway in Nakamurella antarctica

Class: Purine metabolism. Proteins placed by automatic annotation (unreviewed entries).

Sub-pathway: XMP from IMP
Step 1 of 1: IMP dehydrogenase (EC 1.1.1.205). Genes: guaB (EH165_11375, A0A3G8ZPD4)
  IMP + NAD(+) + H2O = XMP + NADH + H(+) [RHEA:11708]
